Organism: Amycolatopsis acidiphila. Proteins placed by automatic annotation (unreviewed entries).

Other members. Genes: FNH06_08670 (A0A558AI22)

Pathway: methylamine degradation (one-carbon metabolism) in Amycolatopsis acidiphila.
